A KEGG organism pathway
Organism: Vibrio breoganii (Prokaryotes > Bacteria > other Gammaproteobacteria > Vibrio)
The steps and any description are KEGG's general ones. This genome's genes are matched to them by orthology.

## Reaction sequence 1
1) Acetyl-[acyl-carrier protein] + Malonyl-[acyl-carrier protein] => Acetoacetyl-[acp]. Acetyl-[acyl-carrier protein] + Malonyl-[acyl-carrier protein] <=> Acetoacetyl-[acp] + CO2 + Acyl-carrier protein (R04355, EC 2.3.1.179, 2.3.1.41). Catalysed by 3-oxoacyl-[acyl-carrier-protein] synthase I: A6E01_08505; 3-oxoacyl-[acyl-carrier-protein] synthase II: A6E01_08830.
2) Acetoacetyl-[acp] <=> (3R)-3-Hydroxybutanoyl-[acyl-carrier protein]. (3R)-3-Hydroxybutanoyl-[acyl-carrier protein] + NADP+ <=> Acetoacetyl-[acp] + NADPH + H+ (R04533, EC 1.1.1.100). Catalysed by 3-oxoacyl-[acyl-carrier protein] reductase: fabG (A6E01_08840).
3) (3R)-3-Hydroxybutanoyl-[acyl-carrier protein] <=> But-2-enoyl-[acyl-carrier protein]. (3R)-3-Hydroxybutanoyl-[acyl-carrier protein] <=> But-2-enoyl-[acyl-carrier protein] + H2O (R04428, EC 4.2.1.59). Catalysed by 3-hydroxyacyl-[acyl-carrier protein] dehydratase / trans-2-decenoyl-[acyl-carrier protein] isomerase: A6E01_06600; 3-hydroxyacyl-[acyl-carrier-protein] dehydratase: A6E01_09670.
4) But-2-enoyl-[acyl-carrier protein] <=> Butyryl-[acp]. Butyryl-[acp] + NAD+ <=> But-2-enoyl-[acyl-carrier protein] + NADH + H+ (R04429, EC 1.3.1.9). Catalysed by enoyl-[acyl-carrier protein] reductase / trans-2-enoyl-CoA reductase (NAD+): A6E01_05885, A6E01_16260.
5) Butyryl-[acp] + Malonyl-[acyl-carrier protein] => 3-Oxohexanoyl-[acp]. Butyryl-[acp] + Malonyl-[acyl-carrier protein] <=> 3-Oxohexanoyl-[acp] + CO2 + Acyl-carrier protein (R04952, EC 2.3.1.179, 2.3.1.41). Catalysed by 3-oxoacyl-[acyl-carrier-protein] synthase I: A6E01_08505; 3-oxoacyl-[acyl-carrier-protein] synthase II: A6E01_08830.
6) 3-Oxohexanoyl-[acp] <=> (3R)-3-Hydroxyhexanoyl-[acyl-carrier protein]. (3R)-3-Hydroxyhexanoyl-[acyl-carrier protein] + NADP+ <=> 3-Oxohexanoyl-[acp] + NADPH + H+ (R04953, EC 1.1.1.100). Catalysed by 3-oxoacyl-[acyl-carrier protein] reductase: fabG.
7) (3R)-3-Hydroxyhexanoyl-[acyl-carrier protein] <=> trans-Hex-2-enoyl-[acp]. (3R)-3-Hydroxyhexanoyl-[acyl-carrier protein] <=> trans-Hex-2-enoyl-[acp] + H2O (R04954, EC 4.2.1.59). Catalysed by 3-hydroxyacyl-[acyl-carrier protein] dehydratase / trans-2-decenoyl-[acyl-carrier protein] isomerase: A6E01_06600; 3-hydroxyacyl-[acyl-carrier-protein] dehydratase: A6E01_09670.
8) trans-Hex-2-enoyl-[acp] <=> Hexanoyl-[acp]. Hexanoyl-[acp] + NAD+ <=> trans-Hex-2-enoyl-[acp] + NADH + H+ (R04955, EC 1.3.1.9). Catalysed by enoyl-[acyl-carrier protein] reductase / trans-2-enoyl-CoA reductase (NAD+): A6E01_05885, A6E01_16260.
9) Hexanoyl-[acp] + Malonyl-[acyl-carrier protein] => 3-Oxooctanoyl-[acp]. Hexanoyl-[acp] + Malonyl-[acyl-carrier protein] <=> 3-Oxooctanoyl-[acp] + CO2 + Acyl-carrier protein (R04957, EC 2.3.1.179, 2.3.1.41). Catalysed by 3-oxoacyl-[acyl-carrier-protein] synthase I: A6E01_08505; 3-oxoacyl-[acyl-carrier-protein] synthase II: A6E01_08830.
10) 3-Oxooctanoyl-[acp] <=> (3R)-3-Hydroxyoctanoyl-[acyl-carrier protein]. (3R)-3-Hydroxyoctanoyl-[acyl-carrier protein] + NADP+ <=> 3-Oxooctanoyl-[acp] + NADPH + H+ (R04536, EC 1.1.1.100). Catalysed by 3-oxoacyl-[acyl-carrier protein] reductase: fabG.
11) (3R)-3-Hydroxyoctanoyl-[acyl-carrier protein] <=> trans-Oct-2-enoyl-[acp]. (3R)-3-Hydroxyoctanoyl-[acyl-carrier protein] <=> trans-Oct-2-enoyl-[acp] + H2O (R04537, EC 4.2.1.59). Catalysed by 3-hydroxyacyl-[acyl-carrier protein] dehydratase / trans-2-decenoyl-[acyl-carrier protein] isomerase: A6E01_06600; 3-hydroxyacyl-[acyl-carrier-protein] dehydratase: A6E01_09670.
12) trans-Oct-2-enoyl-[acp] <=> Octanoyl-[acp]. Octanoyl-[acp] + NAD+ <=> trans-Oct-2-enoyl-[acp] + NADH + H+ (R04958, EC 1.3.1.9). Catalysed by enoyl-[acyl-carrier protein] reductase / trans-2-enoyl-CoA reductase (NAD+): A6E01_05885, A6E01_16260.
13) Octanoyl-[acp] + Malonyl-[acyl-carrier protein] => 3-Oxodecanoyl-[acp]. Octanoyl-[acp] + Malonyl-[acyl-carrier protein] <=> 3-Oxodecanoyl-[acp] + CO2 + Acyl-carrier protein (R04960, EC 2.3.1.179, 2.3.1.41). Catalysed by 3-oxoacyl-[acyl-carrier-protein] synthase I: A6E01_08505; 3-oxoacyl-[acyl-carrier-protein] synthase II: A6E01_08830.
14) 3-Oxodecanoyl-[acp] <=> (3R)-3-Hydroxydecanoyl-[acyl-carrier protein]. (3R)-3-Hydroxydecanoyl-[acyl-carrier protein] + NADP+ <=> 3-Oxodecanoyl-[acp] + NADPH (R04534, EC 1.1.1.100). Catalysed by 3-oxoacyl-[acyl-carrier protein] reductase: fabG.
15) (3R)-3-Hydroxydecanoyl-[acyl-carrier protein] <=> trans-Dec-2-enoyl-[acp]. (3R)-3-Hydroxydecanoyl-[acyl-carrier protein] <=> trans-Dec-2-enoyl-[acp] + H2O (R04535, EC 4.2.1.59). Catalysed by 3-hydroxyacyl-[acyl-carrier protein] dehydratase / trans-2-decenoyl-[acyl-carrier protein] isomerase: A6E01_06600; 3-hydroxyacyl-[acyl-carrier-protein] dehydratase: A6E01_09670.
16) trans-Dec-2-enoyl-[acp] <=> Decanoyl-[acp]. Decanoyl-[acp] + NAD+ <=> trans-Dec-2-enoyl-[acp] + NADH + H+ (R04961, EC 1.3.1.9). Catalysed by enoyl-[acyl-carrier protein] reductase / trans-2-enoyl-CoA reductase (NAD+): A6E01_05885, A6E01_16260.
17) Decanoyl-[acp] + Malonyl-[acyl-carrier protein] => 3-Oxododecanoyl-[acp]. Decanoyl-[acp] + Malonyl-[acyl-carrier protein] <=> 3-Oxododecanoyl-[acp] + CO2 + Acyl-carrier protein (R04963, EC 2.3.1.179, 2.3.1.41). Catalysed by 3-oxoacyl-[acyl-carrier-protein] synthase I: A6E01_08505; 3-oxoacyl-[acyl-carrier-protein] synthase II: A6E01_08830.
18) 3-Oxododecanoyl-[acp] <=> (3R)-3-Hydroxydodecanoyl-[acyl-carrier protein]. (3R)-3-Hydroxydodecanoyl-[acyl-carrier protein] + NADP+ <=> 3-Oxododecanoyl-[acp] + NADPH + H+ (R04964, EC 1.1.1.100). Catalysed by 3-oxoacyl-[acyl-carrier protein] reductase: fabG.
19) (3R)-3-Hydroxydodecanoyl-[acyl-carrier protein] <=> trans-Dodec-2-enoyl-[acp]. (3R)-3-Hydroxydodecanoyl-[acyl-carrier protein] <=> trans-Dodec-2-enoyl-[acp] + H2O (R04965, EC 4.2.1.59). Catalysed by 3-hydroxyacyl-[acyl-carrier protein] dehydratase / trans-2-decenoyl-[acyl-carrier protein] isomerase: A6E01_06600; 3-hydroxyacyl-[acyl-carrier-protein] dehydratase: A6E01_09670.
20) trans-Dodec-2-enoyl-[acp] <=> Dodecanoyl-[acyl-carrier protein]. Dodecanoyl-[acyl-carrier protein] + NAD+ <=> trans-Dodec-2-enoyl-[acp] + NADH + H+ (R04724, EC 1.3.1.9). Catalysed by enoyl-[acyl-carrier protein] reductase / trans-2-enoyl-CoA reductase (NAD+): A6E01_05885, A6E01_16260.
21) Dodecanoyl-[acyl-carrier protein] + Malonyl-[acyl-carrier protein] => 3-Oxotetradecanoyl-[acp]. Dodecanoyl-[acyl-carrier protein] + Malonyl-[acyl-carrier protein] <=> 3-Oxotetradecanoyl-[acp] + CO2 + Acyl-carrier protein (R04726, EC 2.3.1.179, 2.3.1.41). Catalysed by 3-oxoacyl-[acyl-carrier-protein] synthase I: A6E01_08505; 3-oxoacyl-[acyl-carrier-protein] synthase II: A6E01_08830.
22) 3-Oxotetradecanoyl-[acp] <=> (3R)-3-Hydroxytetradecanoyl-[acyl-carrier protein]. (3R)-3-Hydroxytetradecanoyl-[acyl-carrier protein] + NADP+ <=> 3-Oxotetradecanoyl-[acp] + NADPH + H+ (R04566, EC 1.1.1.100). Catalysed by 3-oxoacyl-[acyl-carrier protein] reductase: fabG.
23) (3R)-3-Hydroxytetradecanoyl-[acyl-carrier protein] <=> trans-Tetradec-2-enoyl-[acp]. (3R)-3-Hydroxytetradecanoyl-[acyl-carrier protein] <=> trans-Tetradec-2-enoyl-[acp] + H2O (R04568, EC 4.2.1.59). Catalysed by 3-hydroxyacyl-[acyl-carrier protein] dehydratase / trans-2-decenoyl-[acyl-carrier protein] isomerase: A6E01_06600; 3-hydroxyacyl-[acyl-carrier-protein] dehydratase: A6E01_09670.
24) trans-Tetradec-2-enoyl-[acp] <=> Tetradecanoyl-[acp]. Tetradecanoyl-[acp] + NAD+ <=> trans-Tetradec-2-enoyl-[acp] + NADH + H+ (R04966, EC 1.3.1.9). Catalysed by enoyl-[acyl-carrier protein] reductase / trans-2-enoyl-CoA reductase (NAD+): A6E01_05885, A6E01_16260.
25) Tetradecanoyl-[acp] + Malonyl-[acyl-carrier protein] => 3-Oxohexadecanoyl-[acp]. Tetradecanoyl-[acp] + Malonyl-[acyl-carrier protein] <=> 3-Oxohexadecanoyl-[acp] + CO2 + Acyl-carrier protein (R04968, EC 2.3.1.179, 2.3.1.41). Catalysed by 3-oxoacyl-[acyl-carrier-protein] synthase I: A6E01_08505; 3-oxoacyl-[acyl-carrier-protein] synthase II: A6E01_08830.
26) 3-Oxohexadecanoyl-[acp] <=> (3R)-3-Hydroxypalmitoyl-[acyl-carrier protein]. (3R)-3-Hydroxypalmitoyl-[acyl-carrier protein] + NADP+ <=> 3-Oxohexadecanoyl-[acp] + NADPH + H+ (R04543, EC 1.1.1.100). Catalysed by 3-oxoacyl-[acyl-carrier protein] reductase: fabG.
27) (3R)-3-Hydroxypalmitoyl-[acyl-carrier protein] <=> trans-Hexadec-2-enoyl-[acp]. (3R)-3-Hydroxypalmitoyl-[acyl-carrier protein] <=> trans-Hexadec-2-enoyl-[acp] + H2O (R04544, EC 4.2.1.59). Catalysed by 3-hydroxyacyl-[acyl-carrier protein] dehydratase / trans-2-decenoyl-[acyl-carrier protein] isomerase: A6E01_06600; 3-hydroxyacyl-[acyl-carrier-protein] dehydratase: A6E01_09670.
28) trans-Hexadec-2-enoyl-[acp] <=> Hexadecanoyl-[acp]. Hexadecanoyl-[acp] + NAD+ <=> trans-Hexadec-2-enoyl-[acp] + NADH + H+ (R04969, EC 1.3.1.9). Catalysed by enoyl-[acyl-carrier protein] reductase / trans-2-enoyl-CoA reductase (NAD+): A6E01_05885, A6E01_16260.

## Reaction sequence 2 (genes listed for only part of it)
1) Acetyl-CoA <=> Malonyl-CoA. ATP + Acetyl-CoA + HCO3- <=> ADP + Orthophosphate + Malonyl-CoA (R00742, EC 6.4.1.2). Catalysed by acetyl-CoA carboxylase, biotin carboxylase subunit: A6E01_12235; acetyl-CoA carboxylase carboxyl transferase subunit alpha: A6E01_09645; acetyl-CoA carboxylase carboxyl transferase subunit beta: A6E01_08480; acetyl-CoA carboxylase biotin carboxyl carrier protein: A6E01_12230.
2) Malonyl-CoA => Malonyl-[acyl-carrier protein]. Malonyl-CoA + Acyl-carrier protein <=> CoA + Malonyl-[acyl-carrier protein] (R01626, EC 2.3.1.39). Catalysed by [acyl-carrier-protein] S-malonyltransferase: A6E01_08845.
3) From the substrate of step 1: Acetyl-CoA => Acetyl-[acyl-carrier protein]. Reaction R01624. No gene is listed for this step.
4) Acetyl-[acyl-carrier protein] + Malonyl-[acyl-carrier protein] => Acetoacetyl-[acp]. Reaction R04355 (A6E01_08505, A6E01_08830), as in step 1 of reaction sequence 1.
- Alternative to steps 3-4: Acetyl-CoA + Malonyl-[acyl-carrier protein] => Acetoacetyl-[acp]. Acetyl-CoA + Malonyl-[acyl-carrier protein] <=> Acetoacetyl-[acp] + CoA + CO2 (R10707, EC 2.3.1.180). Catalysed by 3-oxoacyl-[acyl-carrier-protein] synthase III: A6E01_08850, A6E01_16045.

## Further reactions
- Hexadecanoic acid => Palmitoyl-CoA. ATP + Hexadecanoic acid + CoA <=> AMP + Palmitoyl-CoA + Diphosphate (R01280, EC 6.2.1.3). Catalysed by long-chain-fatty-acid---CoA ligase: A6E01_01675, A6E01_02845, A6E01_07845, A6E01_09085.
- Acyl-[acyl-carrier protein] + Malonyl-[acyl-carrier protein] => 3-Oxoacyl-[acyl-carrier protein]. Acyl-[acyl-carrier protein] + Malonyl-[acyl-carrier protein] <=> 3-Oxoacyl-[acyl-carrier protein] + CO2 + Acyl-carrier protein (R02768, EC 2.3.1.179, 2.3.1.41). Catalysed by 3-oxoacyl-[acyl-carrier-protein] synthase I: A6E01_08505; 3-oxoacyl-[acyl-carrier-protein] synthase II: A6E01_08830.
- 3-Oxoacyl-[acyl-carrier protein] <=> (3R)-3-Hydroxyacyl-[acyl-carrier protein]. (3R)-3-Hydroxyacyl-[acyl-carrier protein] + NADP+ <=> 3-Oxoacyl-[acyl-carrier protein] + NADPH + H+ (R02767, EC 1.1.1.100). Catalysed by 3-oxoacyl-[acyl-carrier protein] reductase: fabG.
- (3R)-3-Hydroxyacyl-[acyl-carrier protein] <=> trans-2,3-Dehydroacyl-[acyl-carrier protein]. (3R)-3-Hydroxyacyl-[acyl-carrier protein] <=> trans-2,3-Dehydroacyl-[acyl-carrier protein] + H2O (R10208, EC 4.2.1.59). Catalysed by 3-hydroxyacyl-[acyl-carrier protein] dehydratase / trans-2-decenoyl-[acyl-carrier protein] isomerase: A6E01_06600; 3-hydroxyacyl-[acyl-carrier-protein] dehydratase: A6E01_09670.
- trans-2,3-Dehydroacyl-[acyl-carrier protein] <=> Acyl-[acyl-carrier protein]. Acyl-[acyl-carrier protein] + NAD+ <=> trans-2,3-Dehydroacyl-[acyl-carrier protein] + NADH + H+ (R01403, EC 1.3.1.9). Catalysed by enoyl-[acyl-carrier protein] reductase / trans-2-enoyl-CoA reductase (NAD+): A6E01_05885, A6E01_16260.
- Hexadecanoyl-[acp] + Malonyl-[acyl-carrier protein] => 3-Oxostearoyl-[acp]. Hexadecanoyl-[acp] + Malonyl-[acyl-carrier protein] <=> 3-Oxostearoyl-[acp] + Acyl-carrier protein + CO2 (R07762, EC 2.3.1.179, 2.3.1.41). Catalysed by 3-oxoacyl-[acyl-carrier-protein] synthase I: A6E01_08505; 3-oxoacyl-[acyl-carrier-protein] synthase II: A6E01_08830.
- 3-Oxostearoyl-[acp] <=> (3R)-3-Hydroxyoctadecanoyl-[acyl-carrier protein]. 3-Oxostearoyl-[acp] + NADPH + H+ <=> (3R)-3-Hydroxyoctadecanoyl-[acyl-carrier protein] + NADP+ (R07763, EC 1.1.1.100). Catalysed by 3-oxoacyl-[acyl-carrier protein] reductase: fabG.
- (3R)-3-Hydroxyoctadecanoyl-[acyl-carrier protein] <=> (2E)-Octadecenoyl-[acp]. (3R)-3-Hydroxyoctadecanoyl-[acyl-carrier protein] <=> (2E)-Octadecenoyl-[acp] + H2O (R07764, EC 2.3.1.-, 4.2.1.-). Catalysed by 3-hydroxyacyl-[acyl-carrier-protein] dehydratase: A6E01_09670.
- trans-Dec-2-enoyl-[acp] <=> cis-Dec-3-enoyl-[acp] (R07639, EC 5.3.3.14). Catalysed by 3-hydroxyacyl-[acyl-carrier protein] dehydratase / trans-2-decenoyl-[acyl-carrier protein] isomerase: A6E01_06600.
- Long-chain fatty acid => Long-chain acyl-CoA. ATP + Long-chain fatty acid + CoA <=> AMP + Diphosphate + Long-chain acyl-CoA (R00390, EC 6.2.1.3). Catalysed by long-chain-fatty-acid---CoA ligase: A6E01_01675, A6E01_02845, A6E01_07845, A6E01_09085.

## Other genes on the map
- A6E01_08835: acyl carrier protein [K02078]

The pathway described above: Fatty acid biosynthesis - Vibrio breoganii
KEGG pathway vbr00061
Class: Metabolism > Lipid metabolism

## Modules complete in this genome
- beta-Oxidation, acyl-CoA synthesis (M00086)
- Fatty acid biosynthesis, initiation (M00082)
- Fatty acid biosynthesis, elongation (M00083)
